A KEGG organism pathway
Organism: Candidatus Nitrospira kreftii (Prokaryotes > Bacteria > Nitrospirota > Nitrospira)
Genes are placed on KEGG's reference pathway by orthology. The organism may not use every step.

## Reactions
- L-Asparagine => L-Aspartate. L-Asparagine + H2O <=> L-Aspartate + Ammonia (R00485, EC 3.5.1.1). Catalysed by L-asparaginase / beta-aspartyl-peptidase: Nkreftii_000562.
- Glycine <=> L-Serine. 5,10-Methylenetetrahydrofolate + Glycine + H2O <=> Tetrahydrofolate + L-Serine (R00945, EC 2.1.2.1). Catalysed by glycine hydroxymethyltransferase: Nkreftii_000830.

The pathway described above: Cyanoamino acid metabolism - Candidatus Nitrospira kreftii
KEGG pathway nkf00460
Class: Metabolism > Metabolism of other amino acids
